MapMan bin: Solute transport > carrier-mediated transport > plastidial nitrite transporter (NITR2)
Species: Oryza sativa ssp. indica
Database: MapMan bin assignment (PLAZA 5.0)
Identifier: 24.2.23
Parent bin: Solute transport > carrier-mediated transport

Genes assigned to this bin (1):
- OsR498G0306815000.01
